One subsystem of EMBL GEMs Vibrio nigripulchritudo SFn1, a genome-scale metabolic model of Vibrio nigripulchritudo SFn1: 26 reactions and 28 genes.
The model file names no subsystems; reactions are grouped by the subsystem or pathway that their identifiers have in BiGG, VMH, KEGG or MetaCyc, so a group may be only a fragment of its pathway.

- 5-amino-1-(5-phospho-D-ribosyl)imidazole-4-carboxylate <=> 5-phosphoribosyl-5-carboxyaminoimidazole in the cytosol. Phosphoribosylaminoimidazole carboxylase (mutase rxn) (EC 5.4.99.18), encoded by WP_004406473.1.
- L-Aspartate + Carbamoyl phosphate => N-Carbamoyl-L-aspartate + H+ + Phosphate in the cytosol. Aspartate carbamoyltransferase (EC 2.1.3.2), encoded by pyrB [WP_004398420_1] or (pyrB [WP_004398420_1] and pyrI [WP_022551690_1]).
- (S)-Dihydroorotate + H2O <=> N-Carbamoyl-L-aspartate + H+ in the cytosol. Dihydroorotase (EC 3.5.2.3), encoded by pyrC [WP_004401033_1] or WP_022551683.1 or WP_022561504.1.
- ATP + L-Glutamine + H2O + UTP => ADP + CTP + L-Glutamate + 2 H+ + Phosphate in the cytosol. CTP synthase (glutamine) (EC 6.3.4.2), encoded by WP_004401312.1.
- (S)-Dihydroorotate + Ubiquinone-8 => Orotate + Ubiquinol-8 in the cytosol. Dihydoorotic acid dehydrogenase (quinone8), encoded by WP_022550404.1 or WP_022550765.1.
- Orotidine 5'-phosphate + Diphosphate <=> Orotate + 5-Phospho-alpha-D-ribose 1-diphosphate in the cytosol. Orotate phosphoribosyltransferase (EC 2.4.2.10), encoded by WP_004405938.1.
- L-Glutamine + H2O + 5-Phospho-alpha-D-ribose 1-diphosphate => L-Glutamate + Diphosphate + 5-Phospho-beta-D-ribosylamine in the cytosol. Glutamine phosphoribosyldiphosphate amidotransferase (EC 2.4.2.14), encoded by WP_004405970.1.
- ATP + Glycine + 5-Phospho-beta-D-ribosylamine <=> ADP + N1-(5-Phospho-D-ribosyl)glycinamide + H+ + Phosphate in the cytosol. Phosphoribosylglycinamide synthase (EC 6.3.4.13), encoded by WP_022551802.1.
- 10-Formyltetrahydrofolate + N1-(5-Phospho-D-ribosyl)glycinamide <=> N2-Formyl-N1-(5-phospho-D-ribosyl)glycinamide + H+ + 5,6,7,8-Tetrahydrofolate in the cytosol. Phosphoribosylglycinamide formyltransferase (EC 2.1.2.2), encoded by WP_004403424.1.
- ATP + N2-Formyl-N1-(5-phospho-D-ribosyl)glycinamide + L-Glutamine + H2O => ADP + 2-(Formamido)-N1-(5-phospho-D-ribosyl)acetamidine + L-Glutamate + H+ + Phosphate in the cytosol. Phosphoribosylformylglycinamidine synthase (EC 6.3.5.3), encoded by WP_022549916.1.
- ATP + 2-(Formamido)-N1-(5-phospho-D-ribosyl)acetamidine => ADP + 5-amino-1-(5-phospho-D-ribosyl)imidazole + 2 H+ + Phosphate in the cytosol. Phosphoribosylaminoimidazole synthase (EC 6.3.3.1), encoded by purM [WP_004403425_1].
- 5-amino-1-(5-phospho-D-ribosyl)imidazole + ATP + Bicarbonate => 5-phosphoribosyl-5-carboxyaminoimidazole + ADP + H+ + Phosphate in the cytosol. Phosphoribosylaminoimidazole carboxylase (EC 6.3.4.18), encoded by WP_022552142.1.
- 10-Formyltetrahydrofolate + 5-Amino-1-(5-Phospho-D-ribosyl)imidazole-4-carboxamide <=> 5-Formamido-1-(5-phospho-D-ribosyl)imidazole-4-carboxamide + 5,6,7,8-Tetrahydrofolate in the cytosol. Phosphoribosylaminoimidazolecarboxamide formyltransferase (EC 2.1.2.3), encoded by WP_022551801.1.
- H2O + IMP <=> 5-Formamido-1-(5-phospho-D-ribosyl)imidazole-4-carboxamide in the cytosol. IMP cyclohydrolase (EC 3.5.4.10), encoded by WP_022551801.1.
- ATP + Formate + N1-(5-Phospho-D-ribosyl)glycinamide => ADP + N2-Formyl-N1-(5-phospho-D-ribosyl)glycinamide + H+ + Phosphate in the cytosol. GAR transformylase-T (EC 2.1.2.-), encoded by WP_022550468.1.
- (S)-Dihydroorotate + Menaquinone 8 => Menaquinol 8 + Orotate in the cytosol. Dihydroorotic acid (menaquinone-8), encoded by WP_022550404.1 or WP_022550765.1.
- (S)-Dihydroorotate + O2 => Hydrogen peroxide + Orotate in the cytosol. Dihydoorotic acid dehydrogenase  irreversible (EC 1.3.99.11), encoded by WP_022550404.1.
- H+ + Orotidine 5'-phosphate => CO2 + UMP in the cytosol. Orotidine-5'-phosphate decarboxylase (EC 4.1.1.23), encoded by WP_022551171.1.
- 5-amino-1-(5-phospho-D-ribosyl)imidazole-4-carboxylate + L-Aspartate + ATP => (S)-2-[5-Amino-1-(5-phospho-D-ribosyl)imidazole-4-carboxamido]succinate + ADP + H+ + Phosphate in the cytosol. Phosphoribosylaminoimidazolesuccinocarboxamide synthase (EC 6.3.2.6), encoded by WP_022550280.1.
- (S)-2-[5-Amino-1-(5-phospho-D-ribosyl)imidazole-4-carboxamido]succinate <=> 5-Amino-1-(5-Phospho-D-ribosyl)imidazole-4-carboxamide + Fumarate in the cytosol. Adenylosuccinate lyase (EC 4.3.2.2), encoded by WP_022551025.1.
- N6-(1,2-Dicarboxyethyl)-AMP <=> AMP + Fumarate in the cytosol. Adenylsuccinate lyase (EC 4.3.2.2), encoded by WP_022551025.1.
- L-Aspartate + GTP + IMP => N6-(1,2-Dicarboxyethyl)-AMP + GDP + 2 H+ + Phosphate in the cytosol. Adenylosuccinate synthase (EC 6.3.4.4), encoded by QMG91_RS01500 [WP_004399864_1].
- GMP + 2 H+ + Nicotinamide adenine dinucleotide phosphate - reduced => IMP + Nicotinamide adenine dinucleotide phosphate + Ammonium in the cytosol. GMP reductase (EC 1.7.1.7), encoded by WP_022561510.1.
- H2O + IMP + Nicotinamide adenine dinucleotide => H+ + Nicotinamide adenine dinucleotide - reduced + Xanthosine 5'-phosphate in the cytosol. IMP dehydrogenase (EC 1.1.1.205), encoded by QMG91_RS11545 [WP_004399234_1] or guaB [WP_004401984_1].
- ATP + Ammonium + Xanthosine 5'-phosphate => AMP + GMP + 2 H+ + Diphosphate in the cytosol. GMP synthase (EC 6.3.5.2), encoded by WP_022550059.1 or WP_022601031.1.
- ATP + L-Glutamine + H2O + Xanthosine 5'-phosphate => AMP + L-Glutamate + GMP + 2 H+ + Diphosphate in the cytosol. GMP synthase (EC 6.3.5.2), encoded by WP_022550059.1 or WP_022551455.1 or WP_022601031.1.

Genes: WP_022551025.1, QMG91_RS01500, WP_022551801.1, WP_022552142.1, WP_004406473.1, pyrB, pyrI, WP_004401312.1, WP_022550404.1, WP_022550765.1, pyrC, WP_022551683.1, WP_022561504.1, WP_004403424.1, WP_022550468.1, WP_004405970.1, WP_022561510.1, WP_022550059.1, WP_022601031.1, WP_022551455.1, QMG91_RS11545, guaB, WP_022551171.1, WP_004405938.1, WP_022551802.1, purM, WP_022550280.1, WP_022549916.1

Subsystem: Purine and Pyrimidine Biosynthesis